Gut microbiome atlas model msp_1520: Glycolysis / Gluconeogenesis
Organism: unclassified Gemmiger (metagenomic species pangenome msp_1520)
16 reactions.
The model file names no subsystems; reactions are grouped by the subsystem or pathway that their identifiers have in BiGG, VMH, KEGG or MetaCyc, so a group may be only a fragment of its pathway.

reaction | equation | compartment | EC | gene rule | PMID
rxn00247: ATP:oxaloacetate carboxy-lyase (transphosphorylating) | ATP + Oxaloacetate + H+ → ADP + CO2 + Phosphoenolpyruvate | cytosol | 4.1.1.49 | - | -
rxn00148: ATP:pyruvate O2-phosphotransferase | ADP + Phosphoenolpyruvate → ATP + Pyruvate | cytosol | 2.7.1.40 | - | -
rxn13974: pyruvate:ferredoxin 2-oxidoreductase (CoA-acetylating) | CoA + Pyruvate + 2 Oxidizedferredoxin → CO2 + Acetyl-CoA + 2 H+ + 2 Reducedferredoxin | cytosol | 1.2.7.1 | - | -
rxn00459: 2-Phospho-D-glycerate hydro-lyase | 2-Phospho-D-glycerate ⇌ H2O + Phosphoenolpyruvate | cytosol | 4.2.1.11 | - | -
rxn00543: Ethanol:NAD+ oxidoreductase | NAD + Ethanol ⇌ NADH + H+ + Acetaldehyde | cytosol | 1.1.1.1, 1.1.1.71 | - | -
rxn00506: Acetaldehyde:NAD+ oxidoreductase | H2O + NAD + Acetaldehyde → NADH + Acetate + 2 H+ | cytosol | 1.2.1.3, 1.2.1.5 | - | -
rxn00704: alpha-D-Glucose 1-phosphate 1,6-phosphomutase | Glucose-1-phosphate ⇌ D-glucose-6-phosphate | cytosol | 5.4.2.2, 5.4.2.5 | - | -
rxn01977: alpha-D-Glucose 6-phosphate ketol-isomerase | D-glucose-6-phosphate ⇌ beta-D-Glucose 6-phosphate | cytosol | 5.1.3.15, 5.3.1.9 | - | -
rxn02380: beta-D-Glucose 6-phosphate ketol-isomerase | beta-D-Glucose 6-phosphate ⇌ D-fructose-6-phosphate | cytosol | 5.3.1.9 | - | -
rxn00781: D-Glyceraldehyde-3-phosphate:NAD+ oxidoreductase(phosphorylating) | NAD + Phosphate + Glyceraldehyde3-phosphate ⇌ NADH + 1,3-Bisphospho-D-glycerate | cytosol | 1.2.1.12, 1.2.1.13, 1.2.1.59 | - | -
rxn01106: 2-Phospho-D-glycerate 2,3-phosphomutase | 2-Phospho-D-glycerate ⇌ 3-Phosphoglycerate | cytosol | 5.4.2.1, 5.4.2.4 | - | -
rxn01171: alpha-D-Glucose 1-epimerase | D-Glucose ⇌ beta-D-Glucose | cytosol | 5.1.3.3 | - | -
rxn01169: ATP:D-glucose 6-phosphotransferase | ATP + beta-D-Glucose → ADP + beta-D-Glucose 6-phosphate | cytosol | 2.7.1.1, 2.7.1.2 | - | -
rxn03481: Arbutin 6-phosphate glucohydrolase | H2O + Arbutin-6P → Quinol + beta-D-Glucose 6-phosphate | cytosol | 3.2.1.86 | - | -
rxn03482: Salicin 6-phosphate glucohydrolase | H2O + Salicin-6P → beta-D-Glucose 6-phosphate + Saligenin | cytosol | 3.2.1.86 | - | -
rxn06231: Protein-N(pai)-phosphohistidine:sugar N(pai)-phosphotransferase | D-Glucose + H+ + Protein N-pros-phosphohistidine → D-glucose-6-phosphate + Protein histidine | cytosol | 2.7.1.69 | - | -